D-alanine biosynthesis in Candidatus Bartonella washoeensis Sb944nv

Class: Amino-acid biosynthesis. Proteins placed by automatic annotation (unreviewed entries).

Sub-pathway: D-alanine from L-alanine
Step 1 of 1: alanine racemase (EC 5.1.1.1). Genes: MCQ_01166 (J1J3T9)
  L-alanine = D-alanine [RHEA:20249]
